Pathway: Proximal tubule bicarbonate reclamation - Mirounga angustirostris (Northern elephant seal)
KEGG pathway mano04964
Organism: Mirounga angustirostris (Northern elephant seal) (Eukaryotes > Animals > Mammals > Carnivora)
Projected from a reference pathway through KEGG orthologs, so not all of it need apply to this organism.
Only part of this genome's gene assignments is listed here.
Class: Organismal Systems > Excretory system

Genes:
  MDH1 (123851252): malate dehydrogenase [K00025; EC 1.1.1.37]
  GLUD1 (123846614): glutamate dehydrogenase (NAD(P)+) [K00261; EC 1.4.1.3]
  GLS (123839006): glutaminase [K01425; EC 3.5.1.2]
  GLS2 (123843619): glutaminase [K01425; EC 3.5.1.2]
  FXYD2 (123857773): sodium/potassium-transporting ATPase subunit gamma (FXYD domain-containing ion transport regulator 2) [K01538]
  ATP1B1 (123846263): sodium/potassium-transporting ATPase subunit beta [K01540]
  ATP1B4 (123849301): sodium/potassium-transporting ATPase subunit beta [K01540]
  ATP1B2 (123853602): sodium/potassium-transporting ATPase subunit beta [K01540]
  123862407: sodium/potassium-transporting ATPase subunit beta [K01540]
  ATP1B3 (123863760): sodium/potassium-transporting ATPase subunit beta [K01540]
  PCK1 (123851916): phosphoenolpyruvate carboxykinase (GTP) [K01596; EC 4.1.1.32]
  PCK2 (123861457): phosphoenolpyruvate carboxykinase (GTP) [K01596; EC 4.1.1.32]
  SLC9A3 (123853704): solute carrier family 9 (sodium/hydrogen exchanger), member 3 [K12040]
  SLC4A4 (123848516): solute carrier family 4 (sodium bicarbonate cotransporter), member 4 [K13575]
  SLC25A10 (123853665): solute carrier family 25 (mitochondrial dicarboxylate transporter), member 10 [K13577]
  CA2 (123858929): carbonic anhydrase 2 [K18245; EC 4.2.1.1]
  CA4 (123854220): carbonic anhydrase 4 [K18246; EC 4.2.1.1]
